A KEGG organism pathway
Organism: Ningiella algicola (Prokaryotes > Bacteria > other Gammaproteobacteria > Ningiella)
Genes are placed on KEGG's reference pathway by orthology. The organism may not use every step.
Only part of this genome's gene assignments is listed here.

## Reactions
L-Asparagine => L-Asparaginyl-tRNA(Asn). ATP + L-Asparagine + tRNA(Asn) <=> AMP + Diphosphate + L-Asparaginyl-tRNA(Asn) (R03648, EC 6.1.1.22). Catalysed by asparaginyl-tRNA synthetase: asnS (PN836_020500).
L-Glutamate => L-Glutamyl-tRNA(Glu). tRNA(Glu) + L-Glutamate + ATP <=> L-Glutamyl-tRNA(Glu) + Diphosphate + AMP (R05578, EC 6.1.1.17). Catalysed by glutamyl-tRNA synthetase: gltX (PN836_005635).

## Other genes on the map
PN836_003095: tRNA-Cys [K14222]

Name of this pathway: Aminoacyl-tRNA biosynthesis - Ningiella algicola
KEGG pathway nix00970
Class: Genetic Information Processing > Translation
